DUMP biosynthesis in Curtobacterium flaccumfaciens

Class: Pyrimidine metabolism. Proteins placed by automatic annotation (unreviewed entries).

Sub-pathway: dUMP from dCTP
Step 1 of 1: dCTP deaminase (dUMP-forming) (EC 3.5.4.30). Genes: dcd (EDF64_106149, A0A4R6DGY9)
  dCTP + 2 H2O = dUMP + NH4(+) + diphosphate [RHEA:19205]

Sub-pathway: dUMP from dCTP (dUTP route)
Step 2 of 2: dUTP diphosphatase (EC 3.6.1.23). Genes: dut (EDF64_109144, A0A4R6DFH6)
  dUTP + H2O = dUMP + diphosphate + H(+) [RHEA:10248]
